One subsystem of 52773.3 (emmamglass/Bacterial_Pathogens_GENRE_Database), a genome-scale metabolic model of Schaalia meyeri: 4 reactions and 4 genes.
The model file names no subsystems; reactions are grouped by the subsystem or pathway that their identifiers have in BiGG, VMH, KEGG or MetaCyc, so a group may be only a fragment of its pathway.
Identifiers like pstg:E8M01_18255 are KEGG genes, often of other species, which seem to stand in for this genome's matching genes.

1. vanillin:NAD oxidoreductase, EC 1.2.1.67
   Vanillin + H2O + NAD <-> Vanillate + NADH + 2 H+  (cytosol)
   Genes: pstg:E8M01_18255 or phr:C6569_00880

2. Acylamide aminohydrolase, EC 3.5.1.4
   Benzamide + H2O -> Benzoate + NH3  (cytosol)
   Genes: lagg:B0E33_10030

3. nitrosobenzene:NADP+ oxidoreductase, EC 1.7.1.-
   Nitrobenzol + NADPH + H+ <-> Nitrosobenzene + H2O + NADP  (cytosol)
   Genes: ag:AAK26512

4. hydroxylaminobenzene:NADP+ oxidoreductase, EC 1.7.1.-
   NADPH + H+ + Nitrosobenzene <-> N-Hydroxyarylamine + NADP  (cytosol)
   Genes: ag:AAK26512

Subsystem: Aminobenzoate degradation